Pentose and glucuronate interconversions in Rubellimicrobium mesophilum DSM 19309
Subsystem of EMBL GEMs Rubellimicrobium mesophilum DSM 19309, a genome-scale metabolic model of Rubellimicrobium mesophilum DSM 19309. It holds 3 reactions and 2 genes.
The model file names no subsystems; reactions are grouped by the subsystem or pathway that their identifiers have in BiGG, VMH, KEGG or MetaCyc, so a group may be only a fragment of its pathway.

reaction | equation | compartment | EC | gene rule | PMID
Rbtt2: Ribitol transport in via proton symporter | H+ [extracellular space] + Ribitol [extracellular space] -> H+ [cytosol] + Ribitol [cytosol] | several | - | - | -
RBTDG: Ribitol dehydrogenase | NAD+ + Ribitol <-> H+ + NADH + D-Ribulose | cytosol | 1.1.1.56 | WP_037280574.1 | -
RBK_Dr: RBK Dr | ATP + D-Ribulose -> ADP + H+ + D-Ribulose 5-phosphate | cytosol | 2.7.1.16, 2.7.1.47 | WP_037278211.1 | -

Genes: WP_037278211.1, WP_037280574.1